A KEGG organism pathway
Organism: Halomonas profundus (Prokaryotes > Bacteria > other Gammaproteobacteria > Halomonas)
Derived from the reference map by orthology, which does not show that the pathway is active here.

Reaction sequence 1:
1. D-Glucose 1-phosphate => dTDP-glucose. dTTP + D-Glucose 1-phosphate <=> Diphosphate + dTDP-glucose (R02328, EC 2.7.7.24). Catalysed by glucose-1-phosphate thymidylyltransferase: rfbA (LMS44_07515).
2. dTDP-glucose => dTDP-4-oxo-6-deoxy-D-glucose. dTDP-glucose <=> dTDP-4-oxo-6-deoxy-D-glucose + H2O (R06513, EC 4.2.1.46). Catalysed by dTDP-glucose 4,6-dehydratase: LMS44_07500.
3. dTDP-4-oxo-6-deoxy-D-glucose <=> dTDP-4-dehydro-beta-L-rhamnose (R06514, EC 5.1.3.13). Catalysed by dTDP-4-dehydrorhamnose 3,5-epimerase: rfbC (LMS44_06440), rfbC (LMS44_07520).
4. dTDP-4-dehydro-beta-L-rhamnose => dTDP-L-rhamnose. dTDP-L-rhamnose + NADP+ <=> dTDP-4-dehydro-beta-L-rhamnose + NADPH + H+ (R02777, EC 1.1.1.133). Catalysed by dTDP-4-dehydrorhamnose reductase: rfbD (LMS44_07510), LMS44_00720.

Further reactions:
UDP-N-acetyl-alpha-D-glucosamine => UDP-2-acetamido-2,6-dideoxy-beta-L-arabino-hexos-4-ulose. UDP-N-acetyl-alpha-D-glucosamine <=> UDP-2-acetamido-2,6-dideoxy-beta-L-arabino-hexos-4-ulose + H2O (R09697, EC 4.2.1.115). Catalysed by UDP-N-acetylglucosamine 4,6-dehydratase: pseB (LMS44_18900).
UDP-N-acetyl-alpha-D-glucosamine => UDP-2-acetamido-4-dehydro-2,6-dideoxyglucose. UDP-N-acetyl-alpha-D-glucosamine <=> UDP-2-acetamido-4-dehydro-2,6-dideoxyglucose + H2O (R10266, EC 4.2.1.135). Catalysed by UDP-N-acetylglucosamine 4,6-dehydratase: LMS44_09940.
UDP-glucose => UDP-glucuronate. UDP-glucose + H2O + 2 NAD+ <=> UDP-glucuronate + 2 NADH + 2 H+ (R00286, EC 1.1.1.22). Catalysed by UDPglucose 6-dehydrogenase: LMS44_07675, LMS44_09955, LMS44_11300, LMS44_18935.
Pseudaminic acid => CMP-pseudaminic acid. Pseudaminic acid + CTP <=> CMP-pseudaminic acid + Diphosphate (R09843, EC 2.7.7.81). Catalysed by pseudaminic acid cytidylyltransferase: pseF (LMS44_18890).
D-Glucose 1-phosphate <=> CDP-glucose. CTP + D-Glucose 1-phosphate <=> Diphosphate + CDP-glucose (R00956, EC 2.7.7.33). Catalysed by glucose-1-phosphate cytidylyltransferase: rfbF (LMS44_06430).
CDP-4-dehydro-6-deoxy-D-glucose => CDP-4-dehydro-3,6-dideoxy-D-glucose. CDP-4-dehydro-3,6-dideoxy-D-glucose + NAD+ + H2O <=> CDP-4-dehydro-6-deoxy-D-glucose + NADH + H+ (R03391, EC 1.17.1.1). Catalysed by CDP-4-dehydro-6-deoxyglucose reductase, E3: LMS44_02480.
CDP-4-dehydro-6-deoxy-D-glucose => CDP-4-dehydro-3,6-dideoxy-D-glucose. CDP-4-dehydro-3,6-dideoxy-D-glucose + NADP+ + H2O <=> CDP-4-dehydro-6-deoxy-D-glucose + NADPH + H+ (R03392, EC 1.17.1.1). Catalysed by CDP-4-dehydro-6-deoxyglucose reductase, E3: LMS44_02480.
D-Mannose 1-phosphate <=> GDP-mannose. GTP + D-Mannose 1-phosphate <=> Diphosphate + GDP-mannose (R00885, EC 2.7.7.13). Catalysed by mannose-1-phosphate guanylyltransferase / mannose-6-phosphate isomerase: LMS44_06985.
D-Glucose 1-phosphate <=> UDP-glucose. UTP + D-Glucose 1-phosphate <=> Diphosphate + UDP-glucose (R00289, EC 2.7.7.9). Catalysed by UTP--glucose-1-phosphate uridylyltransferase: galU (LMS44_11295).
N-Acetyl-alpha-D-glucosamine 1-phosphate => UDP-N-acetyl-alpha-D-glucosamine. UTP + N-Acetyl-alpha-D-glucosamine 1-phosphate <=> Diphosphate + UDP-N-acetyl-alpha-D-glucosamine (R00416, EC 2.7.7.23). Catalysed by bifunctional UDP-N-acetylglucosamine pyrophosphorylase / glucosamine-1-phosphate N-acetyltransferase: glmU (LMS44_23725).

Other genes on the map:
LMS44_09950: NAD-dependent epimerase [K08679; EC 5.1.3.6]
LMS44_06935: phosphomannomutase [K01840; EC 5.4.2.8]

Compounds on the reference map, across all species:
UDP-glucose; UDP-N-acetyl-alpha-D-glucosamine; UDP-alpha-D-galactose; D-Fructose 6-phosphate; GDP-mannose; D-Glucose 1-phosphate; CMP-N-acetylneuraminate; UDP-glucuronate; UDP-N-acetyl-D-galactosamine; N-Acetylneuraminate; D-Mannose 6-phosphate; GDP-L-fucose; CDP-glucose; UDP-D-galacturonate; D-Mannose 1-phosphate; N-Acetyl-D-mannosamine; dTDP-4-dehydro-beta-L-rhamnose; dTDP-glucose; UDP-N-acetyl-D-mannosamine; CDP-4-dehydro-6-deoxy-D-glucose; GDP-4-dehydro-6-deoxy-D-mannose; CDP-abequose; UDP-L-iduronate; GDP-6-deoxy-D-talose; GDP-6-deoxy-D-mannose; dTDP-6-deoxy-beta-L-talose; dTDP-L-rhamnose; CDP-3,6-dideoxy-D-glucose; CDP-3,6-dideoxy-D-mannose; UDP-alpha-D-galactofuranose; dTDP-4-amino-4,6-dideoxy-D-glucose; CDP-4-dehydro-3,6-dideoxy-D-glucose; dTDP-4-amino-4,6-dideoxy-D-galactose; N-Acetyl-alpha-D-glucosamine 1-phosphate; UDP-N-acetyl-2-amino-2-deoxy-D-glucuronate; UDP-2-acetamido-4-dehydro-2,6-dideoxyglucose; UDP-2-acetamido-4-amino-2,4,6-trideoxy-alpha-D-glucose; dTDP-4-acetamido-4,6-dideoxy-D-glucose; UDP-N-acetyl-D-mannosaminouronate; dTDP-D-fucose; dTDP-4-oxo-6-deoxy-D-glucose; dTDP-3-oxo-6-deoxy-D-glucose; dTDP-3-amino-3,6-dideoxy-D-glucose; UDP-N-acetyl-D-galactosaminuronic acid; CDP-4-dehydro-3,6-dideoxy-D-glucose epimer; CDP-ascarylose; UDP-2,3-diacetamido-2,3-dideoxy-alpha-D-glucuronate; UDP-2,3-diacetamido-2,3-dideoxy-alpha-D-mannuronate; UDP-2-acetamido-2,6-dideoxy-beta-L-arabino-hexos-4-ulose; dTDP-3-amino-3,6-dideoxy-alpha-D-galactopyranose; dTDP-3-dehydro-6-deoxy-alpha-D-galactopyranose; UDP-4-amino-4,6-dideoxy-N-acetyl-beta-L-altrosamine; UDP-2,4-bis(acetamido)-2,4,6-trideoxy-beta-L-altropyranose; 2,4-Bis(acetamido)-2,4,6-trideoxy-beta-L-altropyranose; Pseudaminic acid; CMP-pseudaminic acid; dTDP-3-acetamido-3,6-dideoxy-alpha-D-galactopyranose; UDP-2-acetamido-3-amino-2,3-dideoxy-alpha-D-glucuronate; UDP-2-acetamido-2-deoxy-alpha-D-ribo-hex-3-uluronate; dTDP-4-acetamido-4,6-dideoxy-alpha-D-galactose; GDP-4-dehydro-3,6-dideoxy-alpha-D-mannose; GDP-beta-L-colitose; GDP-4-amino-4,6-dideoxy-alpha-D-mannose; GDP-4-acetamido-4,6-dideoxy-alpha-D-mannose; dTDP-alpha-D-fucofuranose; UDP-2-acetamido-2,6-dideoxy-beta-L-talose; UDP-2-acetamido-2,6-dideoxy-beta-L-lyxo-4-hexulose; UDP-N-acetyl-beta-L-fucosamine; UDP-2-acetamido-2-deoxy-alpha-D-galacturonamide; UDP-2,3-dideoxy-2-acetamido-3-acetamidino-alpha-D-mannuronic acid; UDP-2-acetamido-4-(D-alanylamino)-2,4,6-trideoxy-alpha-D-glucopyranose; UDP-2-acetamido-4-(D-alanylamino)-2,4,6-trideoxy-alpha-D-mannopyranose; 2-Acetamido-4-(D-alanylamino)-2,4,6-trideoxy-D-mannopyranose; 5-N-Acetyl-7-N-(D-alanyl)-legionaminic acid; CMP-5-N-acetyl-7-N-(D-alanyl)-legionaminic acid; UDP-2,4-diacetamido-2,4,6-trideoxy-beta-L-idose; UDP-2,4-diacetamido-2,4,6-trideoxy-beta-L-gulose; 2,4-Diacetamido-2,4,6-trideoxy-beta-L-gulose; 5,7-Diacetamido-3,5,7,9-tetradeoxy-L-glycero-D-galacto-non-2-ulosonic acid; CMP-5,7-diacetamido-3,5,7,9-tetradeoxy-L-glycero-D-galacto-non-2-ulosonic acid; dTDP-3-acetamido-3,6-dideoxy-alpha-D-glucose; UDP-2-acetamido-2,6-dideoxy-beta-L-mannose; UDP-2-acetamido-2,6-dideoxy-beta-L-glucose; UDP-2-acetamido-2,6-dideoxy-alpha-D-galactose; UDP-2-acetamido-2,6-dideoxy-alpha-D-glucose; UDP-2,6-dideoxy-2-acetamidino-beta-L-galactose; UDP-4-amino-4,6-dideoxy-N-acetyl-beta-L-idosamine; GDP-N-formyl-alpha-D-perosamine; UDP-2-acetamido-4-amino-2,4,6-trideoxy-D-galactose; UDP-2-acetamido-2-deoxy-L-altruronic acid

Name of this pathway: O-Antigen nucleotide sugar biosynthesis - Halomonas profundus
KEGG pathway hpro00541
Class: Metabolism > Glycan biosynthesis and metabolism

The O-antigen is a repetitive glycan polymer with a repeat unit of two to six sugar residues, and comprises the outermost and immunogenic domain of the lipopolysaccharide (map00540). Most of the sugar residues are derived from nucleotide sugars and the genes for their biosynthesis seem to be well conserved among Gram-negative bacterial species. They include UDP-sugars synthesized from Glc-1P via UDP-Glc or from GlcNAc-1P via UDP-GlcNAc, GDP-sugars synthesized from Fru-6P via GDP-Man, and dTDP-sugars and CDP-sugars synthesized from Glc-1P via dTDP-Glc and CDP-Glc, respectively. CMP-sugars are also synthesized from UDP-GlcNAc. The O-antigen nucleotide sugar biosynthesis genes often form gene clusters with glycosyltransferase genes and other processing genes such as for translocation and polymerization.

Modules complete in this genome:
CMP-KDO biosynthesis, ribulose-5P => CMP-KDO (M00063)
ADP-LDmanHep biosynthesis, sedoheptulose-7P => ADP-LDmanHep (M00064)
dTDP-L-Rha biosynthesis, Glc-1P => dTDP-L-Rha (M00793)

Related pathways:
Amino sugar and nucleotide sugar metabolism
